ABC transporters - Alcanivorax sp. ALC70
KEGG pathway alca02010
Organism: Alcanivorax sp. ALC70 (Prokaryotes > Bacteria > other Gammaproteobacteria > Alcanivorax)
Projected from a reference pathway through KEGG orthologs, so not all of it need apply to this organism.
Class: Environmental Information Processing > Membrane transport

The ATP-binding cassette (ABC) transporters form one of the largest known protein families, and are widespread in bacteria, archaea, and eukaryotes. They couple ATP hydrolysis to active transport of a wide variety of substrates such as ions, sugars, lipids, sterols, peptides, proteins, and drugs. The structure of a prokaryotic ABC transporter usually consists of three components; typically two integral membrane proteins each having six transmembrane segments, two peripheral proteins that bind and hydrolyze ATP, and a periplasmic (or lipoprotein) substrate-binding protein. Many of the genes for the three components form operons as in fact observed in many bacterial and archaeal genomes. On the other hand, in a typical eukaryotic ABC transporter, the membrane spanning protein and the ATP-binding protein are fused, forming a multi-domain protein with the membrane-spanning domain (MSD) and the nucleotide-binding domain (NBD).

## Interactions and regulation (reference wiring, genes placed by orthology)
- Key: -> activation, -| inhibition, => induced expression, =| repressed expression, --- binding, -+- dissociation, ..> indirect effect, -/- lost interaction, ... state change.
- Sulfate/Thiosulfate is linked to the complex of cysA_2 + cysW + cysT_1/cysT_2 + cysP_2 (relation type not given)
- Orthophosphate is linked to the complex of pstB + pstA + pstC1 + pstS (relation type not given)
- Orthophosphoric monoester is linked to the complex of thiQ + phnD (relation type not given)
- Alkanesulfonate is linked to the complex of ssuB_1 + ASALC70_03582 [ssuA] (relation type not given)
- Fe3+ is linked to the complex of fbpC + modB_1 + futA1 (relation type not given)
- Molybdate is linked to the complex of modC + modB_2 + ASALC70_04398 [modA] (relation type not given)
- Lipoprotein is linked to the complex of lolD_2 + lolE (relation type not given)
- Lipopolysaccharide is linked to the complex of lptB_1 + lptG + lptF (relation type not given)
- Heme is linked to the complex of ccmA + ccmB + ccmC_1 (relation type not given)
- Betaine/Choline/L-Proline is linked to the complex of proV + gbuB + opuAC_2 (relation type not given)
- L-Valine/L-Leucine/L-Isoleucine is linked to the complex of livF_4 group (livF_4, livF_5, livF_6, livF_7, livF_8, livF_1, livF_3) + cysA_1 group (livF_4, cysA_1, lptB_4, cysA_4, lptB_5, occP, lptB_3) + livH_6 group (livH_6, livH_10, ASALC70_03915 [livM], ASALC70_04417 [livM], ASALC70_00537 [livM], ASALC70_01872 [livM]) + livH_8 group (livH_8, livH_9, livH_11, livH_1, livH_4, livH_5) + braC_3 group (braC_3, braC_4, braC_5, livJ, braC_6, braC_1, braC_2, ASALC70_00542 [livK], ASALC70_01876 [livK], ASALC70_02371 [livK]) (relation type not given)
- Urea is linked to the complex of livF_2 + lptB_2 + ASALC70_01829 [urtC] + livH_2 + amiC_1 (relation type not given)
- Phospholipid is linked to mlaC (relation type not given)
- Adenosine/Inosine/Uridine is linked to the complex of ASALC70_01814 [bmpA] + ASALC70_01811 [nupC] + rbsA + ASALC70_01812 [nupB] (relation type not given)
- Zinc cation is linked to the complex of znuC + znuB + znuA (relation type not given)

## Genes
- cysP_2 (ASALC70_03386): Thiosulfate-binding protein [K02048]
- cysT_1 (ASALC70_03384): Sulfate transport system permease protein CysT [K02046]
- cysT_2 (ASALC70_03385): Sulfate transport system permease protein CysT [K02046]
- cysW (ASALC70_03379): Sulfate transport system permease protein CysW [K02047]
- cysA_2 (ASALC70_03377): Sulfate/thiosulfate import ATP-binding protein CysA [K02045; EC 7.3.2.3]
- ASALC70_03582: hypothetical protein [K15553]
- ssuB_1 (ASALC70_00397): Aliphatic sulfonates import ATP-binding protein SsuB [K15555; EC 7.6.2.14]
- ASALC70_04398: hypothetical protein [K02020]
- modB_2 (ASALC70_04399): Molybdenum transport system permease protein ModB [K02018]
- modC (ASALC70_04400): Molybdenum import ATP-binding protein ModC [K02017; EC 7.3.2.5]
- futA1 (ASALC70_03224): Iron uptake protein A1 [K02012]
- modB_1 (ASALC70_03223): Molybdenum transport system permease protein ModB [K02011]
- fbpC (ASALC70_03222): Fe(3+) ions import ATP-binding protein FbpC [K02010; EC 7.2.2.7]
- opuAC_2 (ASALC70_03439): Glycine betaine-binding protein OpuAC [K02002]
- gbuB (ASALC70_03436): Glycine betaine/carnitine transport permease protein GbuB [K02001]
- proV (ASALC70_03435): Glycine betaine/proline betaine transport system ATP-binding protein ProV [K02000; EC 7.6.2.9]
- mlaC (ASALC70_01209): putative phospholipid-binding protein MlaC [K07323]
- ASALC70_01814: Purine-binding protein [K07335]
- ASALC70_01812: hypothetical protein [K23535]
- ASALC70_01811: hypothetical protein [K23536]
- rbsA (ASALC70_01807): Ribose import ATP-binding protein RbsA [K23537]
- pstS (ASALC70_02459): Phosphate-binding protein PstS [K02040]
- pstC1 (ASALC70_02460): Phosphate transport system permease protein PstC 1 [K02037]
- pstA (ASALC70_02461): Phosphate transport system permease protein PstA [K02038]
- pstB (ASALC70_02462): Phosphate import ATP-binding protein PstB [K02036; EC 7.3.2.1]
- phnD (ASALC70_03700): Phosphate-import protein PhnD [K02044]
- thiQ (ASALC70_03699): Thiamine import ATP-binding protein ThiQ [K02041; EC 7.3.2.2]
- braC_3 (ASALC70_03060): Leucine-, isoleucine-, valine-, threonine-, and alanine-binding protein [K01999]
- braC_4 (ASALC70_03913): Leucine-, isoleucine-, valine-, threonine-, and alanine-binding protein [K01999]
- braC_5 (ASALC70_03918): Leucine-, isoleucine-, valine-, threonine-, and alanine-binding protein [K01999]
- livJ (ASALC70_03979): Leu/Ile/Val-binding protein [K01999]
- braC_6 (ASALC70_04419): Leucine-, isoleucine-, valine-, threonine-, and alanine-binding protein [K01999]
- ASALC70_00542: hypothetical protein [K01999]
- braC_1 (ASALC70_00957): Leucine-, isoleucine-, valine-, threonine-, and alanine-binding protein [K01999]
- ASALC70_01876: Leu/Ile/Val-binding protein [K01999]
- ASALC70_02371: Leu/Ile/Val-binding protein [K01999]
- braC_2 (ASALC70_02434): Leucine-, isoleucine-, valine-, threonine-, and alanine-binding protein [K01999]
- livH_8 (ASALC70_03914): High-affinity branched-chain amino acid transport system permease protein LivH [K01997]
- livH_9 (ASALC70_03975): High-affinity branched-chain amino acid transport system permease protein LivH [K01997]
- livH_11 (ASALC70_04418): High-affinity branched-chain amino acid transport system permease protein LivH [K01997]
- livH_1 (ASALC70_00538): High-affinity branched-chain amino acid transport system permease protein LivH [K01997]
- livH_4 (ASALC70_01874): High-affinity branched-chain amino acid transport system permease protein LivH [K01997]
- livH_5 (ASALC70_02370): High-affinity branched-chain amino acid transport system permease protein LivH [K01997]
- livH_6 (ASALC70_03058): High-affinity branched-chain amino acid transport system permease protein LivH [K01998]
- ASALC70_03915: hypothetical protein [K01998]
- livH_10 (ASALC70_03976): High-affinity branched-chain amino acid transport system permease protein LivH [K01998]
- ASALC70_04417: hypothetical protein [K01998]
- ASALC70_00537: hypothetical protein [K01998]
- ASALC70_01872: hypothetical protein [K01998]
- livF_4 (ASALC70_02369): High-affinity branched-chain amino acid transport ATP-binding protein LivF [K01995, K01996]
- cysA_1 (ASALC70_03057): Sulfate/thiosulfate import ATP-binding protein CysA [K01995]
- lptB_4 (ASALC70_03916): Lipopolysaccharide export system ATP-binding protein LptB [K01995]
- cysA_4 (ASALC70_03977): Sulfate/thiosulfate import ATP-binding protein CysA [K01995]
- lptB_5 (ASALC70_04415): Lipopolysaccharide export system ATP-binding protein LptB [K01995]
- occP (ASALC70_00540): Octopine permease ATP-binding protein P [K01995]
- lptB_3 (ASALC70_01871): Lipopolysaccharide export system ATP-binding protein LptB [K01995]
- livF_5 (ASALC70_03056): High-affinity branched-chain amino acid transport ATP-binding protein LivF [K01996]
- livF_6 (ASALC70_03917): High-affinity branched-chain amino acid transport ATP-binding protein LivF [K01996]
- livF_7 (ASALC70_03978): High-affinity branched-chain amino acid transport ATP-binding protein LivF [K01996]
- livF_8 (ASALC70_04414): High-affinity branched-chain amino acid transport ATP-binding protein LivF [K01996]
- livF_1 (ASALC70_00539): High-affinity branched-chain amino acid transport ATP-binding protein LivF [K01996]
- livF_3 (ASALC70_01870): High-affinity branched-chain amino acid transport ATP-binding protein LivF [K01996]
- amiC_1 (ASALC70_01827): Aliphatic amidase expression-regulating protein [K11959]
- livH_2 (ASALC70_01828): High-affinity branched-chain amino acid transport system permease protein LivH [K11960]
- ASALC70_01829: hypothetical protein [K11961]
- lptB_2 (ASALC70_01830): Lipopolysaccharide export system ATP-binding protein LptB [K11962]
- livF_2 (ASALC70_01831): High-affinity branched-chain amino acid transport ATP-binding protein LivF [K11963]
- appA (ASALC70_00204): Oligopeptide-binding protein AppA [K13893]
- yejB (ASALC70_00206): Inner membrane ABC transporter permease protein YejB [K13894]
- yejE (ASALC70_00207): Inner membrane ABC transporter permease protein YejE [K13895]
- znuA (ASALC70_02488): High-affinity zinc uptake system protein ZnuA [K09815]
- znuB (ASALC70_02486): High-affinity zinc uptake system membrane protein ZnuB [K09816]
- znuC (ASALC70_02487): Zinc import ATP-binding protein ZnuC [K09817; EC 7.2.2.20]
- lolE (ASALC70_00376): Lipoprotein-releasing system transmembrane protein LolE [K09808]
- lolD_2 (ASALC70_00375): Lipoprotein-releasing system ATP-binding protein LolD [K09810; EC 7.6.2.-]
- ASALC70_03871: hypothetical protein [K02196]
- ccmC_1 (ASALC70_03869): Heme exporter protein C [K02195]
- ccmB (ASALC70_03868): Heme exporter protein B [K02194]
- ccmA (ASALC70_03866): Cytochrome c biogenesis ATP-binding export protein CcmA [K02193; EC 7.6.2.5]
- lptF (ASALC70_01357): Lipopolysaccharide export system permease protein LptF [K07091]
- lptG (ASALC70_01356): Lipopolysaccharide export system permease protein LptG [K11720]
- lptB_1 (ASALC70_01214): Lipopolysaccharide export system ATP-binding protein LptB [K06861; EC 7.5.2.5]
- ftsX (ASALC70_02136): Cell division protein FtsX [K09811]
- ftsE (ASALC70_02135): Cell division ATP-binding protein FtsE [K09812]
- msbA (ASALC70_00370): Lipid A export ATP-binding/permease protein MsbA [K11085; EC 7.5.2.6]
- ASALC70_00699: putative ABC transporter ATP-binding protein [K16012]
- cydD (ASALC70_00698): ATP-binding/permease protein CydD [K16013]
- macB (ASALC70_02709): Macrolide export ATP-binding/permease protein MacB [K05685; EC 7.6.2.-]
